# Cell wall organisation > cellulose > cellulose-hemicellulose network assembly > regulatory protein (COB)

Organism: Spirodela polyrhiza
Source: MapMan bin assignment (MapMan store resource 545)

Genes assigned to this bin (5):
- spipo2g0083000
- spipo7g0015100
- spipo3g0028300
- spipo16g0010500
- spipo2g0082900

Identifier: 21.1.2.2
Parent bin: Cell wall organisation > cellulose > cellulose-hemicellulose network assembly
